# 676704276 targets

Organism: Sisymbrium irio
Source: PlantRegMap
Method: promoter scan with the factor's binding motif, no further support

Genes with the motif in their promoter (1229):
676738418, 676746224, 676773338, 676696928, 676748986, 676794852, 676730374, 676725960, 676731674, 676790808, 676707966, 676695654, 676765082, 676789070, 676733184, 676699276, 676724522, 676733914, 676780900, 676743852, 676739884, 676770466, 676757946, 676756902, 676782436,
676710834, 676709322, 676760444, 676719482, 676788216, 676731040, 676726892, 676732496, 676788690, 676696312, 676701768, 676707050, 676734090, 676721520, 676770668, 676725910, 676760550, 676727550, 676778094, 676751484, 676698024, 676703842, 676710312, 676718950, 676753548,
676740840, 676720726, 676707502, 676779342, 676757234, 676766526, 676730006, 676706770, 676747740, 676718684, 676699820, 676763510, 676778844, 676774208, 676747030, 676712752, 676695960, 676778758, 676785086, 676774022, 676793994, 676758708, 676757620, 676743344, 676751180,
676719980, 676777054, 676714564, 676700202, 676726370, 676718988, 676735640, 676738020, 676768154, 676780518, 676704718, 676706226, 676700294, 676741358, 676771100, 676742526, 676727260, 676759630, 676696338, 676737002, 676767070, 676757794, 676711570, 676707630, 676749302,
676717928, 676745546, 676771588, 676769184, 676703012, 676735050, 676695924, 676767398, 676706926, 676737934, 676701144, 676758040, 676722840, 676769676, 676742464, 676764154, 676707154, 676788538, 676779146, 676755652, 676765568, 676758612, 676732616, 676724064, 676707884,
676695666, 676777158, 676740024, 676758790, 676729720, 676768078, 676757348, 676714738, 676762364, 676757138, 676740426, 676719508, 676705898, 676788766, 676777812, 676703210, 676722702, 676714006, 676784474, 676712432, 676786482, 676699934, 676714952, 676714806, 676780832,
676698258, 676774232, 676712598, 676737100, 676760710, 676743102, 676726650, 676737050, 676699660, 676780158, 676790312, 676697994, 676742528, 676754462, 676770918, 676787756, 676736990, 676793652, 676751052, 676762146, 676780382, 676697086, 676758086, 676730394, 676767772,
676734248, 676695798, 676794490, 676706480, 676717804, 676774380, 676760552, 676752764, 676710158, 676748258, 676717978, 676701130, 676750874, 676776198, 676791234, 676697534, 676702108, 676788386, 676708688, 676755896, 676700594, 676701832, 676725580, 676774672, 676718322,
676747492, 676762696, 676706346, 676783728, 676759998, 676740188, 676711682, 676750876, 676753330, 676719506, 676759262, 676768290, 676736112, 676762162, 676710126, 676749958, 676735024, 676791682, 676753288, 676700180, 676756194, 676791296, 676755846, 676782376, 676790708,
676789952, 676772184, 676783692, 676777050, 676786958, 676716960, 676779818, 676731038, 676748504, 676730448, 676713512, 676707356, 676719638, 676760964, 676786654, 676783186, 676778258, 676736892, 676778822, 676746784, 676753468, 676723242, 676779090, 676699060, 676707700,
676778736, 676735080, 676706434, 676707320, 676752886, 676778172, 676793562, 676703416, 676701920, 676771018, 676792608, 676766050, 676758736, 676788252, 676768732, 676746652, 676764556, 676725730, 676731996, 676774478, 676706258, 676737574, 676786030, 676702556, 676720374,
676741374, 676741550, 676706148, 676717936, 676758924, 676793986, 676722712, 676752484, 676788020, 676695332, 676718382, 676742658, 676773544, 676708152, 676758228, 676754700, 676696918, 676766228, 676698792, 676761948, 676725126, 676754726, 676755428, 676786120, 676740304,
676785682, 676788284, 676749572, 676710324, 676727218, 676793336, 676702720, 676780474, 676707546, 676764476, 676756460, 676739042, 676755654, 676699430, 676745514, 676772964, 676724250, 676695794, 676761508, 676702170, 676762874, 676763832, 676774382, 676765270, 676732808,
676719224, 676761140, 676737114, 676782062, 676697478, 676784814, 676725650, 676704040, 676750366, 676725816, 676697284, 676696520, 676702252, 676754538, 676766226, 676716638, 676790768, 676789816, 676711640, 676705202, 676704004, 676781748, 676750070, 676785528, 676722984,
676778480, 676743332, 676695886, 676699978, 676782656, 676768486, 676776014, 676707352, 676740906, 676703212, 676752648, 676786586, 676751416, 676700522, 676727540, 676795044, 676794682, 676788588, 676786906, 676764960, 676736610, 676707404, 676789838, 676771074, 676760310,
676718294, 676696302, 676725804, 676768532, 676781298, 676769396, 676789928, 676768156, 676752614, 676696046, 676712526, 676697124, 676731958, 676772288, 676710832, 676699652, 676764672, 676724406, 676696144, 676744994, 676782206, 676735602, 676778756, 676717626, 676732108,
676771056, 676706026, 676699796, 676755726, 676749248, 676747924, 676783668, 676791568, 676728164, 676703822, 676789706, 676711744, 676765408, 676732386, 676702668, 676765888, 676749068, 676700500, 676696448, 676705928, 676793094, 676794420, 676787614, 676782440, 676756928,
676784934, 676703740, 676758588, 676741722, 676739930, 676732976, 676697068, 676708582, 676774932, 676750404, 676708076, 676739472, 676697274, 676728306, 676719838, 676754152, 676756430, 676699374, 676700240, 676771140, 676707074, 676696292, 676793708, 676715608, 676740890,
676712018, 676696632, 676712650, 676757206, 676791232, 676766772, 676762820, 676696972, 676697934, 676706984, 676748282, 676749296, 676760564, 676707340, 676770478, 676709504, 676726350, 676790798, 676772014, 676790282, 676733062, 676719452, 676762042, 676714772, 676761926,
676695488, 676733790, 676779718, 676712056, 676704602, 676732588, 676757566, 676768258, 676696576, 676786336, 676758334, 676727268, 676697946, 676767806, 676727216, 676782780, 676783220, 676743212, 676753254, 676790810, 676720996, 676710124, 676776550, 676760508, 676748658,
676743080, 676766952, 676705422, 676763658, 676723122, 676772810, 676739532, 676757606, 676700530, 676788548, 676720238, 676756484, 676713490, 676779036, 676742494, 676713688, 676759254, 676753456, 676759682, 676705104, 676703252, 676722780, 676758068, 676767160, 676704846,
676695262, 676772336, 676717326, 676735380, 676760172, 676703710, 676720168, 676760476, 676737504, 676774520, 676732812, 676707536, 676749856, 676698756, 676756504, 676731900, 676722072, 676780190, 676778898, 676696978, 676731992, 676781336, 676702390, 676699224, 676757936,
676739508, 676731578, 676760058, 676752372, 676740226, 676719740, 676740616, 676784248, 676768850, 676771514, 676784272, 676766174, 676753606, 676734624, 676747132, 676765854, 676736044, 676792508, 676719986, 676732168, 676794728, 676707482, 676757642, 676704908, 676741964,
676793200, 676695728, 676782390, 676706928, 676750588, 676722842, 676739608, 676728218, 676696244, 676766498, 676728542, 676744906, 676710882, 676762366, 676773632, 676722124, 676782612, 676769606, 676705628, 676736874, 676706106, 676772500, 676702320, 676719368, 676696052,
676728850, 676738512, 676713926, 676721982, 676709390, 676731882, 676735194, 676715832, 676708172, 676789950, 676748524, 676707710, 676750348, 676785160, 676699304, 676713438, 676721630, 676707508, 676715240, 676769472, 676706568, 676771702, 676789608, 676775688, 676765290,
676714012, 676755004, 676746908, 676757770, 676747636, 676778312, 676771096, 676706244, 676772830, 676724252, 676717658, 676738624, 676779848, 676793706, 676743524, 676792372, 676735454, 676752462, 676713922, 676706392, 676759462, 676781026, 676765396, 676755888, 676787270,
676784902, 676698234, 676711480, 676762870, 676786100, 676792654, 676736414, 676749066, 676757652, 676732600, 676766650, 676779150, 676696248, 676705890, 676753942, 676705112, 676788348, 676763834, 676754762, 676771034, 676751144, 676707824, 676785952, 676759062, 676721562,
676748506, 676782954, 676777146, 676710264, 676738910, 676770236, 676794670, 676744516, 676785650, 676785798, 676696746, 676715486, 676791896, 676747240, 676781024, 676717534, 676743828, 676731284, 676722976, 676747066, 676777586, 676793132, 676756092, 676743992, 676733262,
676750916, 676792406, 676699120, 676713226, 676728396, 676711866, 676781436, 676793704, 676752754, 676794332, 676785194, 676772158, 676743752, 676760850, 676777660, 676715000, 676706036, 676756426, 676723422, 676773224, 676728082, 676695692, 676705666, 676745612, 676700152,
676743262, 676708384, 676767948, 676792842, 676793620, 676702814, 676714758, 676757464, 676737352, 676731982, 676790742, 676752176, 676791558, 676784552, 676782314, 676742514, 676740032, 676732492, 676709824, 676737402, 676695212, 676777806, 676725938, 676740204, 676739440,
676775504, 676739190, 676707580, 676762428, 676725966, 676756930, 676720866, 676747808, 676767624, 676756660, 676715968, 676784670, 676695850, 676735346, 676716702, 676765610, 676702694, 676711560, 676741134, 676711870, 676788164, 676742728, 676707126, 676728500, 676778866,
676707674, 676744264, 676752168, 676765480, 676728600, 676724424, 676696034, 676712810, 676754788, 676750828, 676767046, 676746648, 676772176, 676726704, 676789366, 676716102, 676783500, 676773618, 676705916, 676716480, 676720506, 676723948, 676727828, 676699390, 676760898,
676773730, 676727956, 676747060, 676784862, 676734284, 676714808, 676785556, 676727454, 676734998, 676765588, 676705060, 676758254, 676776098, 676766622, 676723002, 676792114, 676727070, 676738134, 676749630, 676754852, 676772738, 676786292, 676749480, 676781374, 676725578,
676762470, 676716442, 676768622, 676769948, 676791838, 676738650, 676771740, 676718138, 676765206, 676726514, 676770274, 676730174, 676719772, 676787210, 676763374, 676755994, 676700466, 676721986, 676770838, 676714876, 676723936, 676699634, 676717914, 676699320, 676787490,
676780800, 676728220, 676742942, 676735554, 676790738, 676707766, 676756754, 676770874, 676697834, 676709236, 676724830, 676747560, 676794144, 676700034, 676746740, 676752384, 676704342, 676787806, 676702032, 676704386, 676707822, 676706726, 676719914, 676785578, 676787822,
676760290, 676768678, 676777626, 676726844, 676743050, 676764474, 676791222, 676708188, 676715556, 676737842, 676769466, 676721492, 676727170, 676782044, 676737454, 676782264, 676724178, 676703066, 676704404, 676716954, 676756668, 676781774, 676701198, 676698902, 676766520,
676705572, 676720404, 676716248, 676738834, 676704836, 676734630, 676773084, 676763526, 676777568, 676791866, 676780982, 676779594, 676771166, 676765306, 676697622, 676793436, 676793448, 676770686, 676765164, 676705816, 676760398, 676744904, 676766072, 676777828, 676751978,
676717910, 676760604, 676736890, 676716780, 676773734, 676707116, 676793526, 676743488, 676749686, 676709324, 676728916, 676753064, 676715494, 676790084, 676722906, 676749280, 676794330, 676714222, 676711360, 676710228, 676695966, 676769608, 676771838, 676773824, 676744312,
676784714, 676780704, 676763404, 676785916, 676725526, 676712320, 676743980, 676719730, 676766514, 676698602, 676728478, 676695754, 676752670, 676786456, 676712612, 676784882, 676705814, 676707498, 676765958, 676735918, 676788366, 676759132, 676771664, 676749658, 676764088,
676727512, 676757192, 676747062, 676733808, 676714742, 676775824, 676706438, 676784900, 676715230, 676755844, 676701766, 676793246, 676785844, 676784476, 676748798, 676782584, 676721524, 676777462, 676716032, 676708008, 676737310, 676741600, 676721430, 676729164, 676778328,
676782488, 676716050, 676737438, 676762514, 676784556, 676756056, 676771536, 676729218, 676779114, 676794126, 676794488, 676727606, 676750808, 676772266, 676717474, 676701150, 676764114, 676757324, 676777664, 676784170, 676742400, 676778376, 676761384, 676787326, 676757886,
676730342, 676776388, 676718372, 676761376, 676774326, 676732340, 676784658, 676709560, 676757488, 676739248, 676695376, 676720634, 676703816, 676793908, 676770802, 676712524, 676747988, 676778778, 676761650, 676695416, 676731012, 676786534, 676709576, 676720468, 676730254,
676749688, 676708710, 676768682, 676747638, 676722020, 676772366, 676742816, 676767632, 676699300, 676785480, 676749448, 676738912, 676706564, 676700890, 676735666, 676738850, 676781328, 676723924, 676776066, 676710258, 676711110, 676698974, 676755320, 676779148, 676718912,
676717932, 676711344, 676696680, 676715606, 676697114, 676726860, 676754636, 676746032, 676763290, 676710154, 676787768, 676725626, 676744008, 676780958, 676745224, 676773780, 676735916, 676737208, 676755858, 676708380, 676793910, 676747494, 676783342, 676749530, 676695758,
676773508, 676700478, 676775214, 676718870, 676730242, 676695538, 676740066, 676746654, 676777454, 676701752, 676778662, 676702456, 676751698, 676713336, 676785152, 676749900, 676700762, 676720524, 676728402, 676703490, 676725104, 676706908, 676707668, 676748182, 676781342,
676719916, 676767704, 676734018, 676715610, 676757292, 676770306, 676727420, 676749416, 676711614, 676721502, 676704540, 676794620, 676713948, 676706580, 676730582, 676740624, 676738594, 676772582, 676747162, 676737984, 676766600, 676791856, 676703344, 676792532, 676755842,
676745708, 676740082, 676723000, 676734662, 676750896, 676770102, 676725680, 676789332, 676723732, 676755036, 676740182, 676784732, 676716832, 676745272, 676726664, 676736002, 676766522, 676733836, 676776294, 676698750, 676766586, 676703040, 676711452, 676754766, 676779502,
676767154, 676786570, 676729770, 676724534, 676791552, 676701070, 676794938, 676707262, 676779642, 676762796, 676727954, 676772874, 676738890, 676727466, 676760794, 676749774, 676783218, 676753132, 676742486, 676749226, 676745888, 676696042, 676737308, 676774574, 676788482,
676731896, 676781834, 676723922, 676740892, 676733806, 676786118, 676731880, 676712296, 676706398, 676699580, 676724612, 676744378, 676727336, 676778240, 676741212, 676713010, 676715088, 676705760, 676721514, 676707726, 676777298, 676696270, 676767268, 676765858, 676760250,
676733438, 676733834, 676794826, 676726248
